Organism: Amycolatopsis alkalitolerans. Proteins placed by automatic annotation (unreviewed entries).

Sub-pathway: acetyl-CoA from acetate
Step 1 of 2: acetate kinase (EC 2.7.2.1). Genes: ackA (FG385_16300, A0A5C4LZU5)
  acetate + ATP = acetyl phosphate + ADP [RHEA:11352]

Pathway: acetyl-CoA biosynthesis (metabolic intermediate biosynthesis) in Amycolatopsis alkalitolerans.
